CTP biosynthesis via salvage pathway in Clostridium sulfidigenes

Class: Pyrimidine metabolism. Proteins placed by automatic annotation (unreviewed entries).

Sub-pathway: CTP from cytidine
Step 1 of 3: uridine/cytidine kinase (EC 2.7.1.48). Genes: udk (IO99_11280, A0A084JAX8)
  uridine + ATP = UMP + ADP + H(+) [RHEA:16825]
  cytidine + ATP = CMP + ADP + H(+) [RHEA:24674]
